Organism: Zea mays
Source: MapMan bin assignment (MapMan store resource 537)

Genes assigned to this bin (2):
- LOC103633177 (E3 ubiquitin protein ligase RIN2)
- LOC100284836 (protein binding protein)

MapMan bin: Protein homeostasis > ubiquitin-proteasome system > ubiquitin-fold protein conjugation > ubiquitin conjugation (ubiquitylation) > ubiquitin-ligase E3 activities > RING-domain E3 ligase activities > RING-H2-class ligase activities > ubiquitin protein ligase (RIN)
Identifier: 19.2.2.1.4.3.3.5
Parent bin: Protein homeostasis > ubiquitin-proteasome system > ubiquitin-fold protein conjugation > ubiquitin conjugation (ubiquitylation) > ubiquitin-ligase E3 activities > RING-domain E3 ligase activities > RING-H2-class ligase activities
